Organism: Zoysia japonica ssp. nagirizaki
Source: MapMan bin assignment (PLAZA 5.0)

Genes assigned to this bin (1):
- Zjn_sc00002.1.g08320.1.am.mkhc

MapMan bin: Protein homeostasis > proteolysis > serine-type peptidase activities > chloroplast Clp-type protease complex > plant-specific stabilizing component ClpT
Identifier: 19.4.2.9.3
Parent bin: Protein homeostasis > proteolysis > serine-type peptidase activities > chloroplast Clp-type protease complex
